Pyridoxal 5'-phosphate salvage in Aspergillus oryzae RIB40

Class: Cofactor metabolism. Proteins placed by automatic annotation (unreviewed entries).

Other members. Genes: AO090010000473 (Q2TWP8), AO090023000033 (Q2UIJ4)
